Pathway: Polyketide sugar unit biosynthesis - Actinoplanes oblitus
KEGG pathway aou00523
Organism: Actinoplanes oblitus (Prokaryotes > Bacteria > Actinomycetota > Actinoplanes)
Derived from the reference map by orthology, which does not show that the pathway is active here.
Only part of this genome's gene assignments is listed here.
Class: Metabolism > Metabolism of terpenoids and polyketides

[dTDP-L-Rha biosynthesis, Glc-1P => dTDP-L-Rha (module M00793, complete in this genome)]
(1) D-Glucose 1-phosphate => dTDP-glucose. dTTP + D-Glucose 1-phosphate <=> Diphosphate + dTDP-glucose (R02328, EC 2.7.7.24). Catalysed by glucose-1-phosphate thymidylyltransferase: rfbA (ACTOB_003209).
(2) dTDP-glucose => dTDP-4-oxo-6-deoxy-D-glucose. dTDP-glucose <=> dTDP-4-oxo-6-deoxy-D-glucose + H2O (R06513, EC 4.2.1.46). Catalysed by dTDP-glucose 4,6-dehydratase: rfbB (ACTOB_003208).
(3) dTDP-4-oxo-6-deoxy-D-glucose <=> dTDP-4-dehydro-beta-L-rhamnose (R06514, EC 5.1.3.13). Catalysed by dTDP-4-dehydrorhamnose 3,5-epimerase: rfbC (ACTOB_003210).
(4) dTDP-4-dehydro-beta-L-rhamnose => dTDP-L-rhamnose. dTDP-L-rhamnose + NADP+ <=> dTDP-4-dehydro-beta-L-rhamnose + NADPH + H+ (R02777, EC 1.1.1.133). Catalysed by dTDP-4-dehydrorhamnose reductase: rfbD (ACTOB_003207), ACTOB_004593.

[dTDP-L-megosamine biosynthesis (module M00800, partly present)]
(1) dTDP-4-oxo-6-deoxy-D-glucose => dTDP-3,4-dioxo-2,6-dideoxy-D-glucose. dTDP-4-oxo-6-deoxy-D-glucose <=> dTDP-3,4-dioxo-2,6-dideoxy-D-glucose + H2O (R05518, EC 4.2.1.159). Catalysed by dTDP-4-dehydro-6-deoxy-alpha-D-glucopyranose 2,3-dehydratase: ACTOB_006489.
(2) dTDP-3,4-dioxo-2,6-dideoxy-D-glucose => dTDP-3-amino-2,3,6-trideoxy-4-keto-D-glucose. dTDP-3,4-dioxo-2,6-dideoxy-D-glucose + L-Glutamate <=> dTDP-3-amino-2,3,6-trideoxy-4-keto-D-glucose + 2-Oxoglutarate (R06631, EC 2.6.1.-). Catalysed by dTDP-3-amino-2,3,6-trideoxy-4-keto-D-glucose/dTDP-3-amino-3,4,6-trideoxy-alpha-D-glucose/dTDP-2,6-dideoxy-D-kanosamine transaminase: ACTOB_006482.
(3) dTDP-3-amino-2,3,6-trideoxy-4-keto-D-glucose => dTDP-3-N,N-dimethylamino-2,3,6-trideoxy-4-keto-D-glucose. Reaction R11045.
(4) dTDP-3-N,N-dimethylamino-2,3,6-trideoxy-4-keto-D-glucose <=> dTDP-3-N,N-dimethylamino-4-oxo-2,3,6-trideoxy-L-allose (R11046, EC 5.1.3.-). Catalysed by 5-epimerase: rfbC (ACTOB_006481).
(5) dTDP-3-N,N-dimethylamino-4-oxo-2,3,6-trideoxy-L-allose => dTDP-L-megosamine. Reaction R11047.

[Further reactions]
- dTDP-3-methyl-4-oxo-2,6-dideoxy-D-glucose <=> dTDP-3-methyl-4-oxo-2,6-dideoxy-L-allose (R08934, EC 5.1.3.-). Catalysed by 5-epimerase: rfbC.
- dTDP-4-oxo-2,6-dideoxy-D-allose <=> dTDP-4-oxo-2,6-dideoxy-L-mannose (R06433, EC 5.1.3.-). Catalysed by 5-epimerase: rfbC.
- dTDP-3-oxo-4,6-dideoxy-D-glucose => dTDP-3-amino-3,4,6-trideoxy-D-glucose. dTDP-3-oxo-4,6-dideoxy-D-glucose + L-Glutamate <=> dTDP-3-amino-3,4,6-trideoxy-D-glucose + 2-Oxoglutarate (R06426, EC 2.6.1.106). Catalysed by dTDP-3-amino-2,3,6-trideoxy-4-keto-D-glucose/dTDP-3-amino-3,4,6-trideoxy-alpha-D-glucose/dTDP-2,6-dideoxy-D-kanosamine transaminase: ACTOB_006482.
- dTDP-3-oxo-2,6-dideoxy-D-glucose <=> dTDP-2,6-dideoxy-D-kanosamine (R08928). Catalysed by dTDP-3-amino-2,3,6-trideoxy-4-keto-D-glucose/dTDP-3-amino-3,4,6-trideoxy-alpha-D-glucose/dTDP-2,6-dideoxy-D-kanosamine transaminase: ACTOB_006482.
- dTDP-6-deoxy-beta-L-talose <=> dTDP-L-rhamnose (R10279, EC 5.1.3.25). Catalysed by dTDP-L-rhamnose 4-epimerase: ACTOB_005022.

[Modules complete in this genome]
- dTDP-L-Rha biosynthesis, Glc-1P => dTDP-L-Rha (M00793)
